EMBL GEMs Corynebacterium mustelae DSM 45274: Valine, leucine, and isoleucine metabolism
Organism: Corynebacterium mustelae DSM 45274
14 reactions and 11 genes.
The model file names no subsystems; reactions are grouped by the subsystem or pathway that their identifiers have in BiGG, VMH, KEGG or MetaCyc, so a group may be only a fragment of its pathway.

- H+ + 2 Pyruvate → (S)-2-Acetolactate + CO2 in the cytosol. Acetolactate synthase (EC 2.2.1.6), encoded by WP_047261892.1 and WP_047263450.1.
- (R)-2,3-Dihydroxy-3-methylbutanoate → 3-Methyl-2-oxobutanoate + H2O in the cytosol. Dihydroxy-acid dehydratase (2,3-dihydroxy-3-methylbutanoate) (EC 4.2.1.9), encoded by WP_047261890.1.
- 3-Methyl-2-oxobutanoate + Acetyl-CoA + H2O → 3-Carboxy-3-hydroxy-4-methylpentanoate + CoA + H+ in the cytosol. 2-isopropylmalate synthase (EC 2.3.3.13), encoded by WP_047260933.1.
- 2-Isopropylmaleate + H2O ⇌ 3-Carboxy-3-hydroxy-4-methylpentanoate in the cytosol. 2-isopropylmalate hydratase (EC 4.2.1.33), encoded by WP_047261920.1 and WP_047261921.1.
- 2-Oxoglutarate + L-Valine ⇌ 3-Methyl-2-oxobutanoate + L-Glutamate in the cytosol. Valine transaminase (EC 2.6.1.6), encoded by WP_047262542.1.
- 2-Oxoglutarate + L-Isoleucine ⇌ (S)-3-Methyl-2-oxopentanoate + L-Glutamate in the cytosol. Isoleucine transaminase (EC 2.6.1.42), encoded by WP_047262542.1.
- 2-Oxoglutarate + L-Leucine ⇌ 4-Methyl-2-oxopentanoate + L-Glutamate in the cytosol. Leucine transaminase (EC 2.6.1.67), encoded by WP_047262542.1.
- 3-Carboxy-2-hydroxy-4-methylpentanoate + NAD+ → 3-Carboxy-4-methyl-2-oxopentanoate + H+ + NADH in the cytosol. 3-isopropylmalate dehydrogenase (EC 1.1.1.85), encoded by WP_047261902.1.
- 3-Carboxy-4-methyl-2-oxopentanoate + H+ → 4-Methyl-2-oxopentanoate + CO2 in the cytosol. 2-Oxo-4-methyl-3-carboxypentanoate decarboxylation (EC 1.1.1.85), spontaneous (no gene).
- 3-Carboxy-2-hydroxy-4-methylpentanoate ⇌ 2-Isopropylmaleate + H2O in the cytosol. 3-isopropylmalate dehydratase (EC 4.2.1.33), encoded by WP_047261920.1 and WP_047261921.1.
- L-Threonine → 2-Oxobutanoate + Ammonium in the cytosol. L-threonine deaminase (EC 4.3.1.19), encoded by WP_047262441.1 or WP_047262634.1.
- 2-Oxobutanoate + H+ + Pyruvate → (S)-2-Aceto-2-hydroxybutanoate + CO2 in the cytosol. 2-aceto-2-hydroxybutanoate synthase (EC 2.2.1.6), no gene assigned.
- (S)-2-Aceto-2-hydroxybutanoate + H+ + NADPH ⇌ (R)-2,3-Dihydroxy-3-methylpentanoate + NADP+ in the cytosol. Ketol-acid reductoisomerase (2-Acetolactate) (EC 1.1.1.86), encoded by WP_047261893.1.
- (R)-2,3-Dihydroxy-3-methylpentanoate → (S)-3-Methyl-2-oxopentanoate + H2O in the cytosol. Dihydroxy-acid dehydratase (2,3-dihydroxy-3-methylpentanoate) (EC 4.2.1.9), encoded by WP_047261890.1.